One subsystem of EMBL GEMs Acidithrix ferrooxidans Py F3, a genome-scale metabolic model of Acidithrix ferrooxidans Py F3: 8 reactions and 2 genes.
The model file names no subsystems; reactions are grouped by the subsystem or pathway that their identifiers have in BiGG, VMH, KEGG or MetaCyc, so a group may be only a fragment of its pathway.

- 4-Hydroxybenzaldehyde [extracellular space] ⇌ 4-Hydroxybenzaldehyde [periplasm]. 4-hydroxybenzaldehyde transport via diffusion (extracellular to periplasm), encoded by WP_052606315.1.
- Arsenate [extracellular space] ⇌ Arsenate [periplasm]. Arsenate transporter (extracellular to periplasm), encoded by WP_052606315.1.
- Benzaldehyde [periplasm] ⇌ Benzaldehyde [extracellular space]. Benzaldehyde transport via diffusion (Extra-organism to periplasm), encoded by WP_052606315.1.
- Benzoate [extracellular space] ⇌ Benzoate [periplasm]. Benzoate transport via diffusion (extracellular to periplasm), encoded by WP_052606315.1.
- Fe-enterobactin [extracellular space] + H+ [periplasm] → H+ [cytosol] + Fe-enterobactin [periplasm]. Fe-enterobactin transport via ton system (extracellular), no gene assigned.
- Guanine [extracellular space] ⇌ Guanine [periplasm]. Guanine transport via diffusion (extracellular to periplasm), encoded by WP_052606315.1.
- 4-Hydroxyphenylacetate [extracellular space] ⇌ 4-Hydroxyphenylacetate [periplasm]. 4-hydroxyphenylacetate transport via diffusion (extracellular to periplasm), encoded by WP_052604965.1.
- Toluene [extracellular space] ⇌ Toluene [periplasm]. Toluene  outer membrane porin transport, encoded by WP_052606315.1.

Subsystem: Transport, Outer Membrane